Organism: Salmo salar. Proteins placed by automatic annotation (unreviewed entries).

Other members. Genes: LOC106581879 (A0A1S3NWN7)

Pathway: phosphatidylinositol signaling pathway (signal transduction) in Salmo salar.
